distal arthrogryposis type 2B3
Mus musculus, Rat Genome Database disease ontology annotations

A distal arthrogryposis type 2B that has material basis in heterozygous mutation in the MYH3 gene on chromosome 17p13.1.

Identifier: DOID:0111602
Synonyms: DA2B3; distal arthrogryposis type 2B3 (Sheldon-Hall)
Parent terms: is a autosomal dominant disease; is a distal arthrogryposis type 2B
Evidence codes: ISO sequence orthology

Genes annotated directly (1):
- Myh3 (myosin, heavy polypeptide 3, skeletal muscle, embryonic): ISO from OMIM; ISO from ClinVar PMID:16642020
